MapMan bin: Protein homeostasis > protein quality control > ER Quality Control (ERQC) machinery > calnexin/calreticulin chaperone system > alpha-1,2 exomannosidase (MNL)
Species: Lotus japonicus
Database: MapMan bin assignment (MapMan store resource 543)
Identifier: 19.1.1.1.4
Parent bin: Protein homeostasis > protein quality control > ER Quality Control (ERQC) machinery > calnexin/calreticulin chaperone system

Genes assigned to this bin (2):
- lotjagi5g1v0192500
- lotjagi4g1v0237900
